Pathway: beta-Lactam resistance - Anoxybacillus sp. PDR2
KEGG pathway and01501
Organism: Anoxybacillus sp. PDR2 (Prokaryotes > Bacteria > Bacilli > Anoxybacillus)
The steps and any description are KEGG's general ones. This genome's genes are matched to them by orthology.
Class: Human Diseases > Drug resistance: antimicrobial

The beta-lactam antibiotics are the most widely used group of antibiotics, which exert their effect by interfering with the structural crosslinking of peptidoglycans in bacterial cell walls. Over the past decades, a rapid increase in the number of beta-lactam-resistant clinical isolates is observed. Bacterial resistance to beta-lactam antibiotics can be achieved by any of the following strategies: producing inactivating enzymes called beta-lactamases, altering the beta-lactam targets of penicillin-binding proteins (PBPs), reducing transport of beta-lactams into the periplasmic space via changes in porins, and using the mechanisms for exclusion of beta-lactams by way of efflux pumps. Resistance may result from intrinsic properties of organisms, through gene mutations, and through plasmid- and transposon-specified genes.

[Interactions and regulation (reference wiring, genes placed by orthology)]
beta-Lactam antibiotics inhibits GRQ40_11605 [mrcA], GRQ40_14740 [pbp1b] and GRQ40_12125 [abcA].
beta-Lactam antibiotics indirectly activates GRQ40_04235 [oppA] group (GRQ40_04235 [oppA], GRQ40_04240 [oppB], GRQ40_04245 [oppC], GRQ40_04250 [oppD], GRQ40_04255 [oppF]).

[Genes]
GRQ40_04235: peptide ABC transporter substrate-binding protein [K15580]
GRQ40_04240: ABC transporter permease subunit [K15581]
GRQ40_04245: ABC transporter permease subunit [K15582]
GRQ40_04250: ATP-binding cassette domain-containing protein [K15583]
GRQ40_04255: ATP-binding cassette domain-containing protein [K10823]
GRQ40_12125: ATP-binding cassette domain-containing protein [K18104; EC 7.6.2.2]
GRQ40_11605: PBP1A family penicillin-binding protein [K05366; EC 2.4.99.28, 3.4.16.4]
GRQ40_14740: peptidoglycan glycosyltransferase [K03693]
